MapMan bin: Protein homeostasis > protein quality control > cytosolic  Hsp70 chaperone system > chaperone (Hsp70)
Species: Carica papaya
Database: MapMan bin assignment (PLAZA 5.0)
Identifier: 19.1.5.1
Parent bin: Protein homeostasis > protein quality control > cytosolic  Hsp70 chaperone system

Genes assigned to this bin (5):
- Cpa.g.sc1.398
- Cpa.g.sc260.3
- Cpa.g.sc46.176
- Cpa.g.sc58.117
- Cpa.g.sc602.2
